# C5-Branched dibasic acid metabolism - Microcystis ichthyoblabe
KEGG pathway micd00660
Organism: Microcystis ichthyoblabe (Prokaryotes > Bacteria > Cyanobacteriota > Microcystis)
Genes are placed on KEGG's reference pathway by orthology. The organism may not use every step.
Only part of this genome's gene assignments is listed here.
Class: Metabolism > Carbohydrate metabolism

Reactions
(R)-2-Methylmalate <=> 2-Methylmaleate. (R)-2-Methylmalate <=> 2-Methylmaleate + H2O (R03896, EC 4.2.1.35). Catalysed by 3-isopropylmalate/(R)-2-methylmalate dehydratase large subunit: leuC (ACQY1Y_23615); 3-isopropylmalate/(R)-2-methylmalate dehydratase small subunit: leuD (ACQY1Y_04105).
2-Methylmaleate <=> D-erythro-3-Methylmalate. 2-Methylmaleate + H2O <=> D-erythro-3-Methylmalate (R03898, EC 4.2.1.35). Catalysed by 3-isopropylmalate/(R)-2-methylmalate dehydratase large subunit: leuC; 3-isopropylmalate/(R)-2-methylmalate dehydratase small subunit: leuD.
Pyruvate => (S)-2-Acetolactate. (S)-2-Acetolactate + CO2 <=> 2 Pyruvate (R00226, EC 2.2.1.6). Catalysed by acetolactate synthase I/III small subunit: ilvN (ACQY1Y_13450).
